Organism: Rosa chinensis
Source: RchinensisCyc enzyme list, placed on PMN pathways by enzyme name (computationally predicted pathway/genome database)

Reaction steps:
1. H+ + 2 pyruvate => (S)-2-acetolactate + CO2 (EC 2.2.1.6)
   enzyme: acetolactate synthase, encoded by RcHm_v2.0_Chr7g0208791, RcHm_v2.0_Chr7g0208801, RcHm_v2.0_Chr5g0011751, RcHm_v2.0_Chr2g0084781, RcHm_v2.0_Chr5g0025461, RcHm_v2.0_Chr6g0249401
2. (S)-2-acetolactate + NADPH + H+ => (2R)-2,3-dihydroxy-3-methylbutanoate + NADP+ (EC 1.1.1.86)
   enzyme: (2R)-2,3-dihydroxy-3-methylbutanoate:NADP+ oxidoreductase (isomerizing), encoded by RcHm_v2.0_Chr5g0001751, RcHm_v2.0_Chr2g0129141, RcHm_v2.0_Chr2g0144061
3. (2R)-2,3-dihydroxy-3-methylbutanoate => 3-methyl-2-oxobutanoate + H2O (EC 4.2.1.9)
   enzyme: 2,3-dihydroxy-isovalerate dehydratase, encoded by RcHm_v2.0_Chr1g0328531
4. L-glutamate + 3-methyl-2-oxobutanoate <=> L-valine + 2-oxoglutarate (EC 2.6.1.42)
   no enzyme is linked to this step in the database
5. acetyl-CoA + 3-methyl-2-oxobutanoate + H2O => (2S)-2-isopropylmalate + coenzyme A + H+ (EC 2.3.3.13)
   enzyme: 2-isopropylmalate synthase, encoded by RcHm_v2.0_Chr2g0116551, RcHm_v2.0_Chr2g0116561
6. (2S)-2-isopropylmalate <=> 2-isopropylmaleate + H2O (EC 4.2.1.33)
   enzyme: (2S)-2-isopropylmalate hydro-lyase (2-isopropylmaleate-forming), encoded by RcHm_v2.0_Chr4g0395521, RcHm_v2.0_Chr4g0395531, RcHm_v2.0_Chr6g0278291
7. 2-isopropylmaleate + H2O <=> (2R,3S)-3-isopropylmalate (EC 4.2.1.33)
   no enzyme is linked to this step in the database
8. (2R,3S)-3-isopropylmalate + NAD+ => (2S)-2-isopropyl-3-oxosuccinate + NADH + H+ (EC 1.1.1.85)
   enzyme: 3-isopropylmalate dehydrogenase, encoded by RcHm_v2.0_Chr5g0057581, RcHm_v2.0_Chr5g0043001, RcHm_v2.0_Chr2g0133781, RcHm_v2.0_Chr2g0133821
9. H+ + (2S)-2-isopropyl-3-oxosuccinate => 4-methyl-2-oxopentanoate + CO2 (spontaneous)
10. L-glutamate + 4-methyl-2-oxopentanoate <=> L-leucine + 2-oxoglutarate (EC 2.6.1.6, 2.6.1.42)
   enzyme: leucine transaminase, encoded by RcHm_v2.0_Chr3g0454121, RcHm_v2.0_Chr3g0458081, RcHm_v2.0_Chr3g0458091, RcHm_v2.0_Chr3g0458121, RcHm_v2.0_Chr6g0247221, RcHm_v2.0_Chr6g0247281, RcHm_v2.0_Chr6g0247341, RcHm_v2.0_Chr6g0310241, RcHm_v2.0_Chr6g0310251, RcHm_v2.0_Chr2g0109141, RcHm_v2.0_Chr4g0433291
11. L-threonine => (Z)-2-aminobutenoate + H2O
   enzyme: threonine deaminase, encoded by RcHm_v2.0_Chr5g0055901, RcHm_v2.0_Chr3g0471501, RcHm_v2.0_Chr4g0394271
12. (Z)-2-aminobutenoate => 2-iminobutanoate (spontaneous)
13. 2-iminobutanoate + H2O => 2-oxobutanoate + ammonium (EC 3.5.99.10; spontaneous)
   follows step 11
14. H+ + pyruvate + 2-oxobutanoate => (S)-2-aceto-2-hydroxybutanoate + CO2 (EC 2.2.1.6)
   no enzyme is linked to this step in the database
   follows step 11
15. H+ + (S)-2-aceto-2-hydroxybutanoate + NADPH => (R)-2,3-dihydroxy-3-methylpentanoate + NADP+ (EC 1.1.1.86)
   no enzyme is linked to this step in the database
16. (R)-2,3-dihydroxy-3-methylpentanoate => (3S)-3-methyl-2-oxopentanoate + H2O (EC 4.2.1.9)
   no enzyme is linked to this step in the database
17. L-glutamate + (3S)-3-methyl-2-oxopentanoate => L-isoleucine + 2-oxoglutarate (EC 2.6.1.42)
   no enzyme is linked to this step in the database

Genes (33): RcHm_v2.0_Chr7g0208791, RcHm_v2.0_Chr7g0208801, RcHm_v2.0_Chr5g0011751, RcHm_v2.0_Chr2g0084781, RcHm_v2.0_Chr5g0025461, RcHm_v2.0_Chr6g0249401, RcHm_v2.0_Chr5g0001751, RcHm_v2.0_Chr2g0129141, RcHm_v2.0_Chr2g0144061, RcHm_v2.0_Chr1g0328531, RcHm_v2.0_Chr2g0116551, RcHm_v2.0_Chr2g0116561, RcHm_v2.0_Chr4g0395521, RcHm_v2.0_Chr4g0395531, RcHm_v2.0_Chr6g0278291, RcHm_v2.0_Chr5g0057581, RcHm_v2.0_Chr5g0043001, RcHm_v2.0_Chr2g0133781, RcHm_v2.0_Chr2g0133821, RcHm_v2.0_Chr3g0454121, RcHm_v2.0_Chr3g0458081, RcHm_v2.0_Chr3g0458091, RcHm_v2.0_Chr3g0458121, RcHm_v2.0_Chr6g0247221, RcHm_v2.0_Chr6g0247281, RcHm_v2.0_Chr6g0247341, RcHm_v2.0_Chr6g0310241, RcHm_v2.0_Chr6g0310251, RcHm_v2.0_Chr2g0109141, RcHm_v2.0_Chr4g0433291, RcHm_v2.0_Chr5g0055901, RcHm_v2.0_Chr3g0471501, RcHm_v2.0_Chr4g0394271

Pathway name: superpathway of branched chain amino acid biosynthesis

Identifier: BRANCHED-CHAIN-AA-SYN-PWY
Synonyms: superpathway of L-leucine, L-valine, and L-isoleucine biosynthesis
Pathway class: Proteinogenic Amino Acid Biosynthesis
Sub-pathways: L-valine biosynthesis; L-isoleucine biosynthesis I (from threonine); L-leucine biosynthesis
Linked pathways: L-threonine -> L-threonine biosynthesis
Evidence in the reference record: computational
